MapMan bin: Protein biosynthesis > ribosome biogenesis > large ribosomal subunit (LSU) > LSU processome > pre-60S ribosomal subunit nuclear assembly > ARPF2-ARRS1 assembly complex > component ARRS1
Species: Zea mays
Database: MapMan bin assignment (PLAZA 5.0)
Identifier: 17.1.2.2.1.11.2
Parent bin: Protein biosynthesis > ribosome biogenesis > large ribosomal subunit (LSU) > LSU processome > pre-60S ribosomal subunit nuclear assembly > ARPF2-ARRS1 assembly complex

Genes assigned to this bin (2):
- LOC103634879 (ribosome biogenesis regulatory protein homolog)
- LOC100192946 (uncharacterized LOC100192946)
